Organism: Yersinia ruckeri. Proteins placed by automatic annotation (unreviewed entries).

Sub-pathway: agmatine from L-arginine
Step 1 of 1: arginine decarboxylase (EC 4.1.1.19). Genes: speA (NCTC10476_02752, A0A380QRV3)
  L-arginine + H(+) = agmatine + CO2 [RHEA:17641]

Pathway: agmatine biosynthesis (amine and polyamine biosynthesis) in Yersinia ruckeri.
